A KEGG organism pathway
Organism: Planococcus shixiaomingii (Prokaryotes > Bacteria > Bacilli > Planococcus)
Genes are placed on KEGG's reference pathway by orthology. The organism may not use every step.
Only part of this genome's gene assignments is listed here.

Reactions:
D-Fructose => D-Fructose 6-phosphate. ATP + D-Fructose <=> ADP + D-Fructose 6-phosphate (R00760, EC 2.7.1.4). Catalysed by fructokinase: QWY21_11020, QWY21_16825.
D-Fructose 6-phosphate => D-Fructose 1,6-bisphosphate. ATP + D-Fructose 6-phosphate <=> ADP + D-Fructose 1,6-bisphosphate (R00756, EC 2.7.1.11). Catalysed by 6-phosphofructokinase 1: pfkA (QWY21_07410).
D-Fructose 1,6-bisphosphate => D-Fructose 6-phosphate. D-Fructose 1,6-bisphosphate + H2O <=> D-Fructose 6-phosphate + Orthophosphate (R00762, EC 3.1.3.11). Catalysed by fructose-1,6-bisphosphatase II: glpX (QWY21_15645); fructose-1,6-bisphosphatase III: QWY21_09725.
D-Fructose 1,6-bisphosphate <=> D-Glyceraldehyde 3-phosphate. D-Fructose 1,6-bisphosphate <=> Glycerone phosphate + D-Glyceraldehyde 3-phosphate (R01068, EC 4.1.2.13). Catalysed by fructose-bisphosphate aldolase, class I: QWY21_04205; fructose-bisphosphate aldolase, class II: QWY21_15660.
D-Glyceraldehyde 3-phosphate <=> Glycerone phosphate (R01015, EC 5.3.1.1). Catalysed by triosephosphate isomerase (TIM): tpiA (QWY21_06225).
D-Fructose 1-phosphate <=> Glycerone phosphate + D-Glyceraldehyde (R02568, EC 4.1.2.13). Catalysed by fructose-bisphosphate aldolase, class I: QWY21_04205; fructose-bisphosphate aldolase, class II: QWY21_15660.
D-Fructose 1-phosphate => D-Fructose 1,6-bisphosphate. ATP + D-Fructose 1-phosphate <=> ADP + D-Fructose 1,6-bisphosphate (R13203, EC 2.7.1.56). Catalysed by 1-phosphofructokinase: pfkB (QWY21_10260).
D-Fructose => D-Fructose 1-phosphate. Protein N(pi)-phospho-L-histidine + D-Fructose <=> Protein histidine + D-Fructose 1-phosphate (R03232, EC 2.7.1.202). Catalysed by fructose PTS system EIIBC or EIIC component: QWY21_10255.
L-Rhamnose <=> L-Rhamnulose (R02437, EC 5.3.1.14). Catalysed by L-rhamnose isomerase: rhaA (QWY21_17260).
L-Rhamnulose => L-Rhamnulose 1-phosphate. ATP + L-Rhamnulose <=> ADP + L-Rhamnulose 1-phosphate (R03014, EC 2.7.1.5). Catalysed by rhamnulokinase: rhaB (QWY21_17265).
alpha-D-Glucose <=> D-Fructose (R00878, EC 5.3.1.5). Catalysed by xylose isomerase: xylA (QWY21_03180).
D-Sorbitol => Sorbitol 6-phosphate. Protein N(pi)-phospho-L-histidine + D-Sorbitol <=> Protein histidine + Sorbitol 6-phosphate (R05820, EC 2.7.1.198). Catalysed by glucitol/sorbitol PTS system EIIA component: QWY21_12185; glucitol/sorbitol PTS system EIIB component: QWY21_12190.
D-Allose 6-phosphate <=> D-Allulose 6-phosphate (R09030, EC 5.3.1.6). Catalysed by ribose 5-phosphate isomerase B: rpiB (QWY21_15605).
L-Fucose => L-Fucono-1,5-lactone. L-Fucose + NAD+ <=> L-Fucono-1,5-lactone + NADH + H+ (R08926, EC 1.1.1.122). Catalysed by D-threo-aldose 1-dehydrogenase: QWY21_03920.
D-Mannitol 1-phosphate <=> D-Fructose 6-phosphate. D-Mannitol 1-phosphate + NAD+ <=> D-Fructose 6-phosphate + NADH + H+ (R00758, EC 1.1.1.17). Catalysed by mannitol-1-phosphate 5-dehydrogenase: QWY21_10600, QWY21_19255.
Mannitol => D-Mannitol 1-phosphate. Protein N(pi)-phospho-L-histidine + Mannitol <=> Protein histidine + D-Mannitol 1-phosphate (R02704, EC 2.7.1.197). Catalysed by mannitol PTS system EIIA component: QWY21_10605; mannitol PTS system EIICBA or EIICB component: QWY21_10610, QWY21_19265.

The pathway described above: Fructose and mannose metabolism - Planococcus shixiaomingii
KEGG pathway pshx00051
Class: Metabolism > Carbohydrate metabolism
